Tp1g23580 targets
Thellungiella parvula, PlantRegMap

Method: promoter motif matches that lie in conserved elements or pass the FunTFBS conservation filter

Targets with a functional binding site (FunTFBS) (3):
Tp3g04310, Tp6g00480, Tp6g34920

Targets with a motif in a conserved element (13):
Tp1g35840, Tp1g04690, Tp6g11350, Tp7g34140, Tp1g17140, Tp7g22230, Tp7g25450, Tp5g31780, Tp1g09450, Tp1g28610, Tp3g32360, Tp1g34670, Tp3g23020
